Citric acid cycle in Dorea formicigenerans ERR1204069
Subsystem of AGORA2 Dorea formicigenerans ERR1204069, a genome-scale metabolic model of Dorea formicigenerans ERR1204069, version 2.01. It holds 7 reactions and 5 genes.

1. Aconitase (ACONT), EC 4.2.1.3
   Citrate <-> Isocitrate  (cytosol)

2. fumarate reductase (FRD2), EC 1.3.99.1
   Fumarate + Menaquinol 8 -> Menaquinone 8 + Succinate  (cytosol)

3. fumarate reductase (FRD3), EC 1.3.99.1
   2-Demethylmenaquinol 8 + Fumarate -> 2-Demethylmenaquinone 8 + Succinate  (cytosol)

4. fumarate reductase (FRD7), EC 1.3.99.1
   Fumarate + Ubiquinol-8 -> Ubiquinone-8 + Succinate  (cytosol)

5. Fumarase (FUM), EC 4.2.1.2
   Fumarate + Water <-> L-malate  (cytosol)
   Genes: ERR1204069.contigs.RAST.CDS.1255 or ERR1204069.contigs.RAST.CDS.1256

6. Oxaloacetate synthase, reversible (OAASr), EC 2.3.3.1, 2.3.3.3, 4.1.3.7
   Citrate + Coenzyme A + proton <-> Acetyl-CoA + Water + Oxaloacetate  (cytosol)
   Genes: ERR1204069.contigs.RAST.CDS.899 or ERR1204069.contigs.RAST.CDS.1142

7. phosphoenolpyruvate carboxykinase (PPCKr), EC 4.1.1.49
   ATP + Oxaloacetate <-> ADP + Carbon dioxide + Phosphoenolpyruvate  (cytosol)
   Genes: ERR1204069.contigs.RAST.CDS.2241